Photosynthesis > photophosphorylation > chlororespiration > NADH dehydrogenase-like (NDH) complex > membrane subcomplex M > component NdhC
Brassica napus, MapMan bin assignment (PLAZA 5.0)

Identifier: 1.1.8.1.1.3
Parent bin: Photosynthesis > photophosphorylation > chlororespiration > NADH dehydrogenase-like (NDH) complex > membrane subcomplex M

Genes assigned to this bin (3):
- C02p43490
- C04p22580
- C09p40500
